Pyridoxal 5'-phosphate salvage in Brevibacterium iodinum ATCC 49514

Class: Cofactor metabolism. Proteins placed by automatic annotation (unreviewed entries).

Sub-pathway: pyridoxal 5'-phosphate from pyridoxine 5'-phosphate
Step 1 of 1: pyridoxal 5'-phosphate synthase (EC 1.4.3.5). Genes: pdxH (BI49514_00251, A0A2H1HTM0)
  pyridoxine 5'-phosphate + O2 = pyridoxal 5'-phosphate + H2O2 [RHEA:15149]
  pyridoxamine 5'-phosphate + O2 + H2O = pyridoxal 5'-phosphate + H2O2 + NH4(+) [RHEA:15817]
